Gluconeogenesis in Ignavigranum ruoffiae CPL 242382-20

Genome GCF_023195815.2 (Bacilli); 3 of 6 orthologous groups present.

- PpsA, Phosphoenolpyruvate synthase/pyruvate phosphate dikinase (COG0574; EC 2.7.9.1;EC 2.7.9.2): M0R79_RS00745 (WP_248416836.1, 827 aa), M0R79_RS00765 (WP_248416832.1, 824 aa), M0R79_RS06140 (WP_248415989.1, 874 aa)
  pyruvate + phosphate + ATP = phosphoenolpyruvate + AMP + diphosphate + H(+); pyruvate + ATP + H2O = phosphoenolpyruvate + AMP + phosphate + 2 H(+)
- FbpC, Fructose-1,6-bisphosphatase (COG3855; EC 3.1.3.11): M0R79_RS06425 (WP_248415952.1, 626 aa)
  beta-D-fructose 1,6-bisphosphate + H2O = beta-D-fructose 6-phosphate + phosphate
- SuhB, Archaeal fructose-1,6-bisphosphatase (COG0483; EC 3.1.3.11): M0R79_RS00550 (WP_248416857.1, 254 aa), M0R79_RS03360 (WP_248416433.1, 259 aa)
  beta-D-fructose 1,6-bisphosphate + H2O = beta-D-fructose 6-phosphate + phosphate
Not found in this genome: PckA (COG1866), PckG (COG1274), Fbp (COG0158)
